One subsystem of Aeromonas_bestiarum_S12_bc12__testmultiplegenomes_RAST_fbamodel_SEED_model (TheMEMOLab/SalmonMicrobialGenomeAtlas_SMGA), a genome-scale metabolic model of Aeromonas bestiarum: 10 reactions and 15 genes.
The model file names no subsystems; reactions are grouped by the subsystem or pathway that their identifiers have in BiGG, VMH, KEGG or MetaCyc, so a group may be only a fragment of its pathway.

1. phosphate oxaloacetate carboxy lyase adding phosphatephosphoenolpyruvate forming, EC 4.1.1.31
   Phosphate + Oxaloacetate + H+ <-> H2O + CO2 + Phosphoenolpyruvate  (cytosol_0)
   Genes: Aeromonas_bestiarum_S12_bc12__testmultiplegenomes.RAST.CDS.3883

2. S Lactoylglutathione hydrolase, EC 3.1.2.6
   H2O + (R)-S-Lactoylglutathione -> GSH + H+ + D-Lactate  (cytosol_0)
   Genes: Aeromonas_bestiarum_S12_bc12__testmultiplegenomes.RAST.CDS.2774

3. S Lactoylglutathione methylglyoxal lyase isomerizing, EC 4.4.1.5
   (R)-S-Lactoylglutathione <-> GSH + 2-Oxopropanal  (cytosol_0)
   Genes: Aeromonas_bestiarum_S12_bc12__testmultiplegenomes.RAST.CDS.1688 or Aeromonas_bestiarum_S12_bc12__testmultiplegenomes.RAST.CDS.3693

4. Lactate NAD plus oxidoreductase, EC 1.1.1.28
   NAD + D-Lactate <-> NADH + Pyruvate + H+  (cytosol_0)
   Genes: Aeromonas_bestiarum_S12_bc12__testmultiplegenomes.RAST.CDS.64

5. ATP:pyruvate,water phosphotransferase, EC 2.7.9.2
   H2O + ATP + Pyruvate -> Phosphate + AMP + Phosphoenolpyruvate + 3 H+  (cytosol_0)
   Genes: Aeromonas_bestiarum_S12_bc12__testmultiplegenomes.RAST.CDS.1631

6. Acetyl-CoA:formate C-acetyltransferase, EC 2.3.1.54
   CoA + Pyruvate -> Acetyl-CoA + Formate  (cytosol_0)
   Genes: Aeromonas_bestiarum_S12_bc12__testmultiplegenomes.RAST.CDS.1901 or Aeromonas_bestiarum_S12_bc12__testmultiplegenomes.RAST.CDS.1399

7. acetyl CoA glyoxylate C acetyltransferase thioester hydrolysing carboxymethyl forming, EC 2.3.3.9, 4.1.3.2
   H2O + Acetyl-CoA + Glyoxalate -> CoA + H+ + L-Malate  (cytosol_0)
   Genes: Aeromonas_bestiarum_S12_bc12__testmultiplegenomes.RAST.CDS.1440

8. S malate NAD plus oxidoreductase decarboxylating, EC 1.1.1.38, 1.1.1.39
   NAD + L-Malate -> NADH + CO2 + Pyruvate  (cytosol_0)
   Genes: Aeromonas_bestiarum_S12_bc12__testmultiplegenomes.RAST.CDS.3168 or Aeromonas_bestiarum_S12_bc12__testmultiplegenomes.RAST.CDS.3122 or Aeromonas_bestiarum_S12_bc12__testmultiplegenomes.RAST.CDS.1197

9. (S)-Malate:NADP+ oxidoreductase(oxaloacetate-decarboxylating), EC 1.1.1.40
   NADP + L-Malate -> NADPH + CO2 + Pyruvate  (cytosol_0)
   Genes: Aeromonas_bestiarum_S12_bc12__testmultiplegenomes.RAST.CDS.51

10. Acetyl phosphate phosphohydrolase, EC 3.6.1.7
   H2O + Acetylphosphate -> Phosphate + Acetate + H+  (cytosol_0)
   Genes: Aeromonas_bestiarum_S12_bc12__testmultiplegenomes.RAST.CDS.2452 or Aeromonas_bestiarum_S12_bc12__testmultiplegenomes.RAST.CDS.2174

Subsystem: Pyruvate metabolism